Oxidative phosphorylation in Faucicola atlantae

Class: Energy metabolism. Proteins placed by automatic annotation (unreviewed entries).

Member: cytochrome-c oxidase (EC 7.1.1.9). Genes: A9306_04085 (A0A1B8QKD3)
  4 Fe(II)-[cytochrome c] + O2 + 8 H(+)(in) = 4 Fe(III)-[cytochrome c] + 2 H2O + 4 H(+)(out) [RHEA:11436]
Other members. Genes: A9306_04070 (A0A1B8QKD4)
